Activation of BID and translocation to mitochondria

Organism: Sus scrofa
Source: Reactome R-SSC-75108; GO: positive regulation of protein localization to mitochondrion (GO:1903749)

Inferred computationally, by protein orthology, from the curated human pathway; names of forms and residue numbers follow that pathway's proteins.

PMID: 9727492, 14634621

Part of: Intrinsic Pathway for Apoptosis

Steps in order:

1. Granzyme-B activates BID by cleavage
Inputs: BID(1-195)
Outputs: BID(61-195)
Location: cytosol
Catalysed by: GZMB, serine-type endopeptidase activity (EC 3.4.21.-)
PMID: 11114298
Leads to: step 3
Leads on, in another pathway, to: tBID binds to inactive BAX protein (in Activation, translocation and oligomerization of BAX)

2. Caspase-8 activates BID by cleavage
Inputs: BID(1-195)
Outputs: BID(61-195)
Location: cytosol
Catalysed by: active caspase-8, cysteine-type endopeptidase activity (active unit: Caspase-8 dimer) (EC 3.4.22.-)
Where:
  active caspase-8 = complex of 2 Caspase-8 dimer
  Caspase-8 dimer = complex of CASP8(217-374), CASP8(385-479)
PMID: 9873064, 12804595
Leads to: step 3
Leads on, in another pathway, to: tBID binds to inactive BAX protein (in Activation, translocation and oligomerization of BAX)

3. Myristoylation of tBID by NMT1
Inputs: BID(61-195)
Outputs: MYS-BID(61-195)
Location: cytosol
Catalysed by: NMT1, myristoyltransferase activity (EC 2.3.1)
Where:
  MYS-BID(61-195): with myristoylated residue
PMID: 11099414
Leads to: step 4

4. Translocation of tBID to mitochondria
Inputs: MYS-BID(61-195) [cytosol]
Outputs: MYS-BID(61-195) [mitochondrial outer membrane]
PMID: 11099414
Leads on, in another pathway, to: Release of SMAC (DIABLO) from mitochondria (in Release of apoptotic factors from the mitochondria); Sequestration of tBID by BCL-2 (in BH3-only proteins associate with and inactivate anti-apoptotic BCL-2 members); Release of Cytochrome c from mitochondria (in Release of apoptotic factors from the mitochondria); BH3 only proteins associate with and inactivate anti-apoptotic BCL-XL (in BH3-only proteins associate with and inactivate anti-apoptotic BCL-2 members); tBID binds to inactive BAK protein (in Activation and oligomerization of BAK protein); BH3-only proteins associate with and inactivate anti-apoptotic BCL-2 (in BH3-only proteins associate with and inactivate anti-apoptotic BCL-2 members)

Participating genes (4): BID, CASP8, GZMB, NMT1